AGORA2 Faecalitalea cylindroides ATCC 27803: Glutamate metabolism
Organism: Faecalitalea cylindroides ATCC 27803
6 reactions and 10 genes.

- 2-Oxoglutarate + D-alanine <-> D-Glutamate + Pyruvate in the cytosol. D-alanine transaminase (EC 2.6.1.21), no gene assigned.
- D-Glutamate <-> L-glutamate in the cytosol. glutamate racemase (EC 5.1.1.3), encoded by HMPREF0367_RS07500.
- ATP + L-glutamate + Ammonium -> ADP + L-glutamine + H+ + phosphate in the cytosol. Glutamine Synthetase (EC 6.3.1.2), encoded by (HMPREF0367_RS09065 or HMPREF0367_RS09010) or HMPREF0367_RS09070.
- L-glutamine + H2O -> L-glutamate + Ammonium in the cytosol. glutaminase (EC 1.4.1.13, 1.4.7.1, 3.5.1.2, 3.5.1.38, 4.3.3.6, 6.3.4.2, 6.3.5.2, 6.3.5.4, 6.3.5.5), encoded by HMPREF0367_RS06075 or HMPREF0367_RS09090.
- L-glutamate + H2O + NADP+ <-> 2-Oxoglutarate + H+ + NADPH + Ammonium in the cytosol. glutamate dehydrogenase (NADP) (EC 1.4.1.4), encoded by HMPREF0367_RS02930 or HMPREF0367_RS09050 or (HMPREF0367_RS09055 or HMPREF0367_RS04035).
- 2 L-glutamate + NADP+ <-> 2-Oxoglutarate + L-glutamine + H+ + NADPH in the cytosol. L-Glutamate:NADP+ oxidoreductase (transaminating) (EC 1.4.1.13), encoded by HMPREF0367_RS09050 and (HMPREF0367_RS09055 or HMPREF0367_RS04035).